L-proline degradation into L-glutamate in Pseudohoeflea suaedae

Class: Amino-acid degradation. Proteins placed by automatic annotation (unreviewed entries).

Sub-pathway: L-glutamate from L-proline
Step 2 of 2: L-glutamate gamma-semialdehyde dehydrogenase (EC 1.2.1.88); proline dehydrogenase (EC 1.5.5.2). Genes: putA (E2A64_17260, A0A4R5PHL5)
  L-glutamate 5-semialdehyde + NAD(+) + H2O = L-glutamate + NADH + 2 H(+) [RHEA:30235]
  L-proline + a quinone = (S)-1-pyrroline-5-carboxylate + a quinol + H(+) [RHEA:23784]
